Organism: Beta vulgaris
Source: MapMan bin assignment (PLAZA 5.0)

Genes assigned to this bin (1):
- EL10Ac1g01064

MapMan bin: Vesicle trafficking > post-Golgi trafficking > clathrin coated vesicle (CCV) machinery > AP-4 vacuole cargo adaptor complex > medium subunit mu (AP4M)
Identifier: 22.3.1.5.3
Parent bin: Vesicle trafficking > post-Golgi trafficking > clathrin coated vesicle (CCV) machinery > AP-4 vacuole cargo adaptor complex
